Carbohydrate-active enzymes of one genome, by CAZy family (locus or protein name [GenBank protein]).
Glycoside Hydrolases (GH) in 16 proteins; GlycosylTransferases (GT) in 31 proteins; Carbohydrate Esterases (CE) in 5 proteins; Carbohydrate-Binding Modules (CBM) in 6 proteins

GH18
  QS257_19620 (fragment) [WKB35629.1]
  QS257_19625 (fragment) [WKB35630.1]
GH23
  QS257_15275 (fragment) [WKB37344.1]
  QS257_14995 [WKB35040.1]
  QS257_11195 (fragment) [WKB37296.1]
GH25
  QS257_06935 (fragment) [WKB36711.1]
  QS257_17915 (fragment) [WKB35407.1]
  QS257_03910 (fragment) [WKB36310.1]
  QS257_18500 [WKB35490.1]
GH26
  QS257_18625 (fragment) [WKB35509.1]
GH36
  QS257_20350 (fragment) [WKB35716.1]
GH73
  QS257_03085 [WKB36230.1]
GH92
  QS257_05025 (fragment) [WKB36471.1]
  QS257_05030 (fragment) [WKB36472.1]
GH92+CBM32
  QS257_05020 (fragment) [WKB36470.1]
GT2
  QS257_18605 [WKB35505.1]
  QS257_20945 [WKB35790.1]
  QS257_16810 (fragment) [WKB35265.1]
  QS257_18140 (PgaC) [WKB35441.1]
  QS257_12775 [WKB34779.1]
GT4
  QS257_14745 (fragment) [WKB35005.1]
  QS257_16785 (fragment) [WKB35260.1]
  QS257_18950 (fragment) [WKB35556.1]
  QS257_18705 (fragment) [WKB35517.1]
  QS257_18955 (fragment) [WKB35557.1]
  QS257_18710 (fragment) [WKB35518.1]
  QS257_14750 (fragment) [WKB35006.1]
  QS257_18915 (fragment) [WKB35549.1]
GT26
  QS257_16970 [WKB35288.1]
  QS257_18535 (fragment) [WKB35492.1]
  QS257_18875 (fragment) [WKB35542.1]
  QS257_18880 (fragment) [WKB35543.1]
GT28
  QS257_03450 (fragment) [WKB36266.1]
  QS257_10960 (fragment) [WKB37155.1]
  QS257_03455 (fragment) [WKB36267.1]
  QS257_03495 (fragment) [WKB36272.1]
  QS257_03490 (fragment) [WKB36271.1]
  QS257_10970 (fragment) [WKB37157.1]
GT35
  QS257_09270 (fragment) [WKB36967.1]
  QS257_09275 (fragment) [WKB36968.1]
  QS257_09280 (GlgP) (fragment) [WKB37272.1]
GT51
  QS257_07245 (fragment) [WKB36747.1]
  QS257_11070 [WKB37164.1]
  QS257_07240 (fragment) [WKB36746.1]
GTnc
  QS257_16720 (PseG) (fragment) [WKB35248.1]
  QS257_18675 (fragment) [WKB37389.1]
CE4
  QS257_01065 [WKB35969.1]
  QS257_03510 (fragment) [WKB37218.1]
  QS257_03515 (fragment) [WKB36275.1]
CE9
  QS257_12220 (fragment) [WKB34712.1]
  QS257_12225 (NagA) (fragment) [WKB34713.1]
CBM35
  QS257_18630 [WKB35510.1]
CBM50
  QS257_08010 [WKB36823.1]
CBM50+CBM50
  QS257_20275 [WKB37413.1]
  QS257_11425 (fragment) [WKB34626.1]
CBM50+CBM50+GH18
  QS257_19630 (fragment) [WKB35631.1]

Together, these records describe Terrilactibacillus sp. S3-3.